Fatty acid biosynthesis in Claviceps africana

Class: Lipid metabolism. Proteins placed by automatic annotation (unreviewed entries).

Member: very-long-chain (3R)-3-hydroxyacyl-CoA dehydratase (EC 4.2.1.134). Genes: E4U42_007713 (A0A8K0J0V1)
  a very-long-chain (3R)-3-hydroxyacyl-CoA = a very-long-chain (2E)-enoyl-CoA + H2O [RHEA:45812]
Member: very-long-chain 3-oxoacyl-CoA reductase (EC 1.1.1.330). Genes: E4U42_002227 (A0A8K0JD59)
  a very-long-chain (3R)-3-hydroxyacyl-CoA + NADP(+) = a very-long-chain 3-oxoacyl-CoA + NADPH + H(+) [RHEA:48680]
